Organism: Parascardovia denticolens DSM 10105 JCM 12538, genome GCF_001042675.1 (Actinomycetota); 6 of 9 orthologous groups of one pathway present.

- SecA, Preprotein translocase subunit SecA (COG0653): PSDT_RS03710 (WP_006290446.1, 946 aa)
- SecE, Preprotein translocase subunit SecE (COG0690): PSDT_RS01525 (WP_006289645.1, 76 aa)
- SecY, Preprotein translocase subunit SecY (COG0201): PSDT_RS06695 (WP_006288685.1, 444 aa)
- Srp, Signal recognition particle GTPase Srp/Ffh (COG0541): PSDT_RS01860 (WP_006289727.1, 544 aa)
- FtsY, Signal recognition particle GTPase FtsY (COG0552): PSDT_RS00250 (WP_006288411.1, 396 aa)
- YidC, Membrane protein insertase Oxa1/YidC/SpoIIIJ (COG0706): PSDT_RS07775 (WP_006288462.1, 329 aa)
Not found in this genome: SecB (COG1952), SecG (COG1314), Oxa1 (COG1422)

Pathway or system: Sec pathway.
